Organism: Zea mays CML277
Source: MaizeGDB_E2P2_CML277 E2P2 pathway table (computationally predicted pathway/genome database)

Reaction steps:
1. UDP-α-D-glucose + (indol-3-yl)acetate => indole-3-acetyl-β-1-D-glucose + UDP (EC 2.4.1.121)
   enzyme: indole-3-acetate beta-glucosyltransferase, encoded by Zm00024ab054570
2. myo-inositol + indole-3-acetyl-β-1-D-glucose => indol-3-yl-acetyl-myo-inositol + β-D-glucopyranose (EC 2.3.1.72)
   no enzyme is linked to this step in the database
3. UDP-L-arabinose + indol-3-yl-acetyl-myo-inositol => UDP + indole-3-yl-acetyl-myo-inositol L-arabinoside (EC 2.4.2.34)
   no enzyme is linked to this step in the database
4. indol-3-yl-acetyl-myo-inositol + UDP-D-galactose => 5-O-(indol-3-ylacetyl-myo-inositol) D-galactoside + UDP (EC 2.4.1.156)
   no enzyme is linked to this step in the database
   follows step 2

Genes (1): Zm00024ab054570

The pathway described above is: indole-3-acetate inactivation IX

Identifier: PWY-1741
Synonyms: indole-3-acetic acid conjugate biosynthesis I; IAA conjugation I
Pathway class: Auxin Biosynthesis; Cyclitol Degradation
Expected taxonomic range: Embryophyta
Evidence in the reference record: computational

Summary (from the reference record of this pathway):
There are two types of IAA conjugates: ester and amide conjugates. The ester conjugates are formed with sugars or polyols through an oxygen bridge, whereas the amide conjugates are formed with amino acids or polypeptides through an amide bond. The content of conjugates varies among different plants. The majority of IAA conjugates in maize endosperm are ester conjugates, whereas Arabidopsis leaves contain mainly amide conjugates. IAA conjugates play important roles in IAA homeostasis. They could serve as either intermediates for further degradation, or storage forms for the free IAA. Both ester and amide conjugates have been reported converted back to free IAA by hydrolysis. The biosynthetic pathway of IAA conjugates was best studied in maize endosperm. The first reaction of the pathway, which is energetically unfavorable, is coupled with the next energetically favorable reaction to drive the pathway. Thus maize kernels contain small amounts conjugates of IAA and glucose. The IAA and myo-inositol conjugate can be further glycosylated as shown here.
